Pathway: Cobalamin transport and metabolism - Rhodoferax mekongensis
KEGG pathway rmk04980
Organism: Rhodoferax mekongensis (Prokaryotes > Bacteria > Betaproteobacteria > Rhodoferax)
The steps and any description are KEGG's general ones. This genome's genes are matched to them by orthology.
Class: Organismal Systems > Digestive system

## Interactions and regulation (reference wiring, genes placed by orthology)
  RAN89_02715 [MMAB] activates Cob(II)alamin by binding.
  Cobamide coenzyme activates scpA.
  Cobamide coenzyme binds meaB.
  meaB binds scpA.

## Genes
  RAN89_02715: cob(I)yrinic acid a,c-diamide adenosyltransferase [K00798; EC 2.5.1.17]
  meaB (RAN89_10680): (GenBank) methylmalonyl Co-A mutase-associated GTPase MeaB [K07588; EC 3.6.5.-]
  scpA (RAN89_10675): (GenBank) methylmalonyl-CoA mutase [K01847; EC 5.4.99.2]
  metH (RAN89_02055): (GenBank) methionine synthase [K00548; EC 2.1.1.13]
  RAN89_02070: homocysteine S-methyltransferase family protein [K00548; EC 2.1.1.13]
